A KEGG organism pathway
Organism: Dendrobates tinctorius (dyeing poison frog) (Eukaryotes > Animals > Amphibians > Anura)
Genes are placed on KEGG's reference pathway by orthology. The organism may not use every step.

## Reaction sequence 1
Step 1: Pyruvate + Thiamin diphosphate => 2-(alpha-Hydroxyethyl)thiamine diphosphate. Pyruvate + Thiamin diphosphate <=> 2-(alpha-Hydroxyethyl)thiamine diphosphate + CO2 (R00014, EC 1.2.4.1). Catalysed by pyruvate dehydrogenase E1 component subunit alpha: PDHA1 (141080573); pyruvate dehydrogenase E1 component subunit beta: PDHB (141088194).
Step 2: 2-(alpha-Hydroxyethyl)thiamine diphosphate + Enzyme N6-(lipoyl)lysine <=> [Dihydrolipoyllysine-residue acetyltransferase] S-acetyldihydrolipoyllysine + Thiamin diphosphate (R03270, EC 1.2.4.1). Catalysed by pyruvate dehydrogenase E1 component subunit alpha: PDHA1; pyruvate dehydrogenase E1 component subunit beta: PDHB.
Step 3: [Dihydrolipoyllysine-residue acetyltransferase] S-acetyldihydrolipoyllysine => Acetyl-CoA + Enzyme N6-(dihydrolipoyl)lysine. Acetyl-CoA + Enzyme N6-(dihydrolipoyl)lysine <=> CoA + [Dihydrolipoyllysine-residue acetyltransferase] S-acetyldihydrolipoyllysine (R02569, EC 2.3.1.12). Catalysed by pyruvate dehydrogenase E2 component (dihydrolipoyllysine-residue acetyltransferase): DLAT (141097760).
* Alternative to steps 1-3: Pyruvate => Acetyl-CoA. Pyruvate + CoA + NAD+ <=> Acetyl-CoA + CO2 + NADH + H+ (R00209, EC 1.2.1.104). Catalysed by pyruvate dehydrogenase E1 component subunit alpha: PDHA1; pyruvate dehydrogenase E1 component subunit beta: PDHB; dihydrolipoyl dehydrogenase: DLD (141087755); pyruvate dehydrogenase E2 component (dihydrolipoyllysine-residue acetyltransferase): DLAT.
Step 4: Enzyme N6-(dihydrolipoyl)lysine <=> Enzyme N6-(lipoyl)lysine. Enzyme N6-(dihydrolipoyl)lysine + NAD+ <=> Enzyme N6-(lipoyl)lysine + NADH + H+ (R07618, EC 1.8.1.4). Catalysed by dihydrolipoyl dehydrogenase: DLD.

## Reaction sequence 2
Step 1: Glycine + Lipoylprotein <=> [Protein]-S8-aminomethyldihydrolipoyllysine + CO2 (R03425, EC 1.4.4.2). Catalysed by glycine cleavage system P protein (glycine dehydrogenase): GLDC (141086288).
Step 2: [Protein]-S8-aminomethyldihydrolipoyllysine + Tetrahydrofolate <=> Dihydrolipoylprotein + 5,10-Methylenetetrahydrofolate + Ammonia (R04125, EC 2.1.2.10). Catalysed by glycine cleavage system T protein (aminomethyltransferase): AMT (141069391).
Step 3: Dihydrolipoylprotein <=> Lipoylprotein. Dihydrolipoylprotein + NAD+ <=> Lipoylprotein + NADH + H+ (R03815, EC 1.8.1.4). Catalysed by dihydrolipoyl dehydrogenase: DLD.
Step 4: From the substrate of step 2: Glycine + Tetrahydrofolate => Ammonia + 5,10-Methylenetetrahydrofolate. Glycine + Tetrahydrofolate + NAD+ <=> 5,10-Methylenetetrahydrofolate + Ammonia + CO2 + NADH + H+ (R01221, EC 1.4.1.27). Catalysed by glycine cleavage system P protein (glycine dehydrogenase): GLDC; dihydrolipoyl dehydrogenase: DLD; glycine cleavage system T protein (aminomethyltransferase): AMT; glycine cleavage system H protein: GCSH (141096042).

## Reaction sequence 3
Step 1: Octanoyl-[acp] => [Glycine cleavage system H]-N6-octanoyl-L-lysine. Octanoyl-[acp] + Glycine cleavage system H <=> [Glycine cleavage system H]-N6-octanoyl-L-lysine + Acyl-carrier protein (R12428, EC 2.3.1.181). Catalysed by lipoyl(octanoyl) transferase 2: LIPT2 (141051541).
Step 2: [Glycine cleavage system H]-N6-octanoyl-L-lysine => Dihydrolipoylprotein. [Glycine cleavage system H]-N6-octanoyl-L-lysine + [Fe-S] cluster scaffold protein carrying a [4Fe-4S]2+ cluster + 2 S-Adenosyl-L-methionine + 2 Reduced [2Fe-2S] ferredoxin + 8 H+ <=> Dihydrolipoylprotein + [Fe-S] cluster scaffold protein + 2 Hydrogen sulfide + 4 Fe2+ + 2 L-Methionine + 2 5'-Deoxyadenosine + 2 Oxidized [2Fe-2S] ferredoxin (R12424, EC 2.8.1.8). Catalysed by lipoyl synthase: LIAS (141073725).
Step 3: Dihydrolipoylprotein => Enzyme N6-(dihydrolipoyl)lysine. Dihydrolipoylprotein + Lipoyl-carrier protein E2 <=> Glycine cleavage system H + Enzyme N6-(dihydrolipoyl)lysine (R12432, EC 2.3.1.204). Catalysed by lipoyltransferase 1: LIPT1 (141101445).

## Reaction sequence 4
Step 1: Octanoyl-[acp] => [Lipoyl-carrier protein E2]-N6-octanoyl-L-lysine. Octanoyl-[acp] + Lipoyl-carrier protein E2 <=> [Lipoyl-carrier protein E2]-N6-octanoyl-L-lysine + Acyl-carrier protein (R12427, EC 2.3.1.181). Catalysed by lipoyltransferase 1: LIPT1.
Step 2: [Lipoyl-carrier protein E2]-N6-octanoyl-L-lysine => Enzyme N6-(dihydrolipoyl)lysine. [Lipoyl-carrier protein E2]-N6-octanoyl-L-lysine + [Fe-S] cluster scaffold protein carrying a [4Fe-4S]2+ cluster + 2 S-Adenosyl-L-methionine + 2 Reduced [2Fe-2S] ferredoxin + 8 H+ <=> Enzyme N6-(dihydrolipoyl)lysine + [Fe-S] cluster scaffold protein + 2 Hydrogen sulfide + 4 Fe2+ + 2 L-Methionine + 2 5'-Deoxyadenosine + 2 Oxidized [2Fe-2S] ferredoxin (R12423, EC 2.8.1.8). Catalysed by lipoyl synthase: LIAS.
Step 3: From the substrate of step 1: Octanoyl-[acp] => [Glycine cleavage system H]-N6-octanoyl-L-lysine. Reaction R12428 (LIPT2), as in step 1 of reaction sequence 3.
Step 4: [Glycine cleavage system H]-N6-octanoyl-L-lysine => Dihydrolipoylprotein. Reaction R12424 (LIAS), as in step 2 of reaction sequence 3.

## Further reactions
* Links Enzyme N6-(dihydrolipoyl)lysine + 2-Methylpropanoyl-CoA and [Dihydrolipoyllysine-residue (2-methylpropanoyl)transferase] S-(2-methylpropanoyl)dihydrolipoyllysine. 2-Methylpropanoyl-CoA + Enzyme N6-(dihydrolipoyl)lysine <=> CoA + [Dihydrolipoyllysine-residue (2-methylpropanoyl)transferase] S-(2-methylpropanoyl)dihydrolipoyllysine (R02662, EC 2.3.1.168). Catalysed by 2-oxoisovalerate dehydrogenase E2 component (dihydrolipoyl transacylase): DBT (141085964).
* Links Enzyme N6-(dihydrolipoyl)lysine + (S)-2-Methylbutanoyl-CoA and [Dihydrolipoyllysine-residue (2-methylpropanoyl)transferase] S-(2-methylbutanoyl)dihydrolipoyllysine. (S)-2-Methylbutanoyl-CoA + Enzyme N6-(dihydrolipoyl)lysine <=> CoA + [Dihydrolipoyllysine-residue (2-methylpropanoyl)transferase] S-(2-methylbutanoyl)dihydrolipoyllysine (R03174, EC 2.3.1.168). Catalysed by 2-oxoisovalerate dehydrogenase E2 component (dihydrolipoyl transacylase): DBT.
* Links Enzyme N6-(dihydrolipoyl)lysine + 3-Methylbutanoyl-CoA and [Dihydrolipoyllysine-residue (2-methylpropanoyl)transferase] S-(3-methylbutanoyl)dihydrolipoyllysine. 3-Methylbutanoyl-CoA + Enzyme N6-(dihydrolipoyl)lysine <=> CoA + [Dihydrolipoyllysine-residue (2-methylpropanoyl)transferase] S-(3-methylbutanoyl)dihydrolipoyllysine (R04097, EC 2.3.1.168). Catalysed by 2-oxoisovalerate dehydrogenase E2 component (dihydrolipoyl transacylase): DBT.
* 2-Oxoglutarate + Thiamin diphosphate => 3-Carboxy-1-hydroxypropyl-ThPP. 2-Oxoglutarate + Thiamin diphosphate <=> 3-Carboxy-1-hydroxypropyl-ThPP + CO2 (R00621, EC 1.2.4.2). Catalysed by 2-oxoglutarate dehydrogenase E1 component: OGDHL (141088676), OGDH (141100287).
* 3-Carboxy-1-hydroxypropyl-ThPP + Enzyme N6-(lipoyl)lysine <=> [Dihydrolipoyllysine-residue succinyltransferase] S-succinyldihydrolipoyllysine + Thiamin diphosphate (R03316, EC 1.2.4.2). Catalysed by 2-oxoglutarate dehydrogenase E1 component: OGDHL, OGDH.
* Links Thiamin diphosphate + 3-Methyl-2-oxobutanoic acid and 2-Methyl-1-hydroxypropyl-ThPP. 3-Methyl-2-oxobutanoic acid + Thiamin diphosphate <=> 2-Methyl-1-hydroxypropyl-ThPP + CO2 (R07599, EC 1.2.4.4). Catalysed by 2-oxoisovalerate dehydrogenase E1 component subunit alpha: BCKDHA (141051980); 2-oxoisovalerate dehydrogenase E1 component subunit beta: BCKDHB (141100915).
* Links 2-Methyl-1-hydroxypropyl-ThPP + Enzyme N6-(lipoyl)lysine and Thiamin diphosphate + [Dihydrolipoyllysine-residue (2-methylpropanoyl)transferase] S-(2-methylpropanoyl)dihydrolipoyllysine. 2-Methyl-1-hydroxypropyl-ThPP + Enzyme N6-(lipoyl)lysine <=> [Dihydrolipoyllysine-residue (2-methylpropanoyl)transferase] S-(2-methylpropanoyl)dihydrolipoyllysine + Thiamin diphosphate (R07600, EC 1.2.4.4). Catalysed by 2-oxoisovalerate dehydrogenase E1 component subunit alpha: BCKDHA; 2-oxoisovalerate dehydrogenase E1 component subunit beta: BCKDHB.
* Links Thiamin diphosphate + 4-Methyl-2-oxopentanoate and 3-Methyl-1-hydroxybutyl-ThPP. 4-Methyl-2-oxopentanoate + Thiamin diphosphate <=> 3-Methyl-1-hydroxybutyl-ThPP + CO2 (R07601, EC 1.2.4.4). Catalysed by 2-oxoisovalerate dehydrogenase E1 component subunit alpha: BCKDHA; 2-oxoisovalerate dehydrogenase E1 component subunit beta: BCKDHB.
* Links 3-Methyl-1-hydroxybutyl-ThPP + Enzyme N6-(lipoyl)lysine and Thiamin diphosphate + [Dihydrolipoyllysine-residue (2-methylpropanoyl)transferase] S-(3-methylbutanoyl)dihydrolipoyllysine. 3-Methyl-1-hydroxybutyl-ThPP + Enzyme N6-(lipoyl)lysine <=> [Dihydrolipoyllysine-residue (2-methylpropanoyl)transferase] S-(3-methylbutanoyl)dihydrolipoyllysine + Thiamin diphosphate (R07602, EC 1.2.4.4). Catalysed by 2-oxoisovalerate dehydrogenase E1 component subunit alpha: BCKDHA; 2-oxoisovalerate dehydrogenase E1 component subunit beta: BCKDHB.
* Links Thiamin diphosphate + (S)-3-Methyl-2-oxopentanoic acid and 2-Methyl-1-hydroxybutyl-ThPP. (S)-3-Methyl-2-oxopentanoic acid + Thiamin diphosphate <=> 2-Methyl-1-hydroxybutyl-ThPP + CO2 (R07603, EC 1.2.4.4). Catalysed by 2-oxoisovalerate dehydrogenase E1 component subunit alpha: BCKDHA; 2-oxoisovalerate dehydrogenase E1 component subunit beta: BCKDHB.
* Links 2-Methyl-1-hydroxybutyl-ThPP + Enzyme N6-(lipoyl)lysine and Thiamin diphosphate + [Dihydrolipoyllysine-residue (2-methylpropanoyl)transferase] S-(2-methylbutanoyl)dihydrolipoyllysine. 2-Methyl-1-hydroxybutyl-ThPP + Enzyme N6-(lipoyl)lysine <=> [Dihydrolipoyllysine-residue (2-methylpropanoyl)transferase] S-(2-methylbutanoyl)dihydrolipoyllysine + Thiamin diphosphate (R07604, EC 1.2.4.4). Catalysed by 2-oxoisovalerate dehydrogenase E1 component subunit alpha: BCKDHA; 2-oxoisovalerate dehydrogenase E1 component subunit beta: BCKDHB.
* Thiamin diphosphate + 2-Oxoadipate => 4-Carboxy-1-hydroxybutyryl-ThPP. 2-Oxoadipate + Thiamin diphosphate <=> 4-Carboxy-1-hydroxybutyryl-ThPP + CO2 (R13166, EC 1.2.4.-). Catalysed by 2-oxoadipate dehydrogenase E1 component: DHTKD1 (141100470).
* 4-Carboxy-1-hydroxybutyryl-ThPP + Enzyme N6-(lipoyl)lysine <=> [Dihydrolipoyllysine-residue succinyltransferase] S-glutaryldihydrolipoyllysine + Thiamin diphosphate (R13167, EC 1.2.4.-). Catalysed by 2-oxoadipate dehydrogenase E1 component: DHTKD1.
* [Dihydrolipoyllysine-residue succinyltransferase] S-glutaryldihydrolipoyllysine => Enzyme N6-(dihydrolipoyl)lysine + Glutaryl-CoA. Glutaryl-CoA + Enzyme N6-(dihydrolipoyl)lysine <=> CoA + [Dihydrolipoyllysine-residue succinyltransferase] S-glutaryldihydrolipoyllysine (R02571, EC 2.3.1.61). Catalysed by 2-oxoglutarate dehydrogenase E2 component (dihydrolipoamide succinyltransferase): DLST (141098917).
* [Dihydrolipoyllysine-residue succinyltransferase] S-succinyldihydrolipoyllysine => Succinyl-CoA + Enzyme N6-(dihydrolipoyl)lysine. Succinyl-CoA + Enzyme N6-(dihydrolipoyl)lysine <=> CoA + [Dihydrolipoyllysine-residue succinyltransferase] S-succinyldihydrolipoyllysine (R02570, EC 2.3.1.61). Catalysed by 2-oxoglutarate dehydrogenase E2 component (dihydrolipoamide succinyltransferase): DLST.
* Lipoyl-AMP => Enzyme N6-(lipoyl)lysine. Lipoyl-AMP + Lipoyl-carrier protein E2 <=> Enzyme N6-(lipoyl)lysine + AMP (R12450). Catalysed by lipoyltransferase 1: LIPT1.

This pathway is Lipoic acid metabolism - Dendrobates tinctorius (dyeing poison frog).
KEGG pathway dtc00785
Class: Metabolism > Metabolism of cofactors and vitamins

## Modules complete in this genome
* Glycine cleavage system (M00621)
* Pyruvate oxidation, pyruvate => acetyl-CoA (M00307)
* Lipoic acid biosynthesis, eukaryotes, octanoyl-ACP => dihydrolipoyl-H (M00882)
* Lipoic acid biosynthesis, animals and bacteria, octanoyl-ACP => dihydrolipoyl-H => dihydrolipoyl-E2 (M00883)
